# Glycolysis / Gluconeogenesis - Apaloderma vittatum (bar-tailed trogon)
KEGG pathway avit00010
Organism: Apaloderma vittatum (bar-tailed trogon) (Eukaryotes > Animals > Birds > other Telluraves)
Derived from the reference map by orthology, which does not show that the pathway is active here.
Only part of this genome's gene assignments is listed here.
Class: Metabolism > Carbohydrate metabolism

[Glycolysis (Embden-Meyerhof pathway), glucose => pyruvate (module M00001, complete in this genome)]
1) alpha-D-Glucose => alpha-D-Glucose 6-phosphate. ATP + alpha-D-Glucose <=> ADP + alpha-D-Glucose 6-phosphate (R01786, EC 2.7.1.1). Catalysed by hexokinase: HK1 (104272019), HKDC1 (104280046), 104281200. Alternatively: alpha-D-Glucose + ADP <=> alpha-D-Glucose 6-phosphate + AMP (R09085, EC 2.7.1.147). Catalysed by ADP-dependent glucokinase: ADPGK (104270064).
2) alpha-D-Glucose 6-phosphate <=> D-Fructose 6-phosphate (R13199, EC 5.3.1.9). Catalysed by glucose-6-phosphate isomerase: GPI (104268479).
3) D-Fructose 6-phosphate => D-Fructose 1,6-bisphosphate. ATP + D-Fructose 6-phosphate <=> ADP + D-Fructose 1,6-bisphosphate (R00756, EC 2.7.1.11). Catalysed by 6-phosphofructokinase 1: PFKP (104272998), PFKL (104279576).
4) D-Fructose 1,6-bisphosphate <=> Glycerone phosphate + D-Glyceraldehyde 3-phosphate (R01068, EC 4.1.2.13). Catalysed by fructose-bisphosphate aldolase, class I: ALDOB (104281238).
5) Glycerone phosphate <=> D-Glyceraldehyde 3-phosphate. D-Glyceraldehyde 3-phosphate <=> Glycerone phosphate (R01015, EC 5.3.1.1). Catalysed by triosephosphate isomerase (TIM): TPI1 (104274553).
6) D-Glyceraldehyde 3-phosphate <=> 3-Phospho-D-glyceroyl phosphate. D-Glyceraldehyde 3-phosphate + Orthophosphate + NAD+ <=> 3-Phospho-D-glyceroyl phosphate + NADH + H+ (R01061, EC 1.2.1.12). Catalysed by glyceraldehyde 3-phosphate dehydrogenase (phosphorylating): GAPDH (104272942).
7) 3-Phospho-D-glyceroyl phosphate <=> 3-Phospho-D-glycerate. ATP + 3-Phospho-D-glycerate <=> ADP + 3-Phospho-D-glyceroyl phosphate (R01512, EC 2.7.2.3). Catalysed by phosphoglycerate kinase: PGK1 (104278252).
8) 3-Phospho-D-glycerate <=> 2-Phospho-D-glycerate. 2-Phospho-D-glycerate <=> 3-Phospho-D-glycerate (R01518, EC 5.4.2.11). Catalysed by 2,3-bisphosphoglycerate-dependent phosphoglycerate mutase: PGAM1 (104278376); bisphosphoglycerate/phosphoglycerate mutase: BPGM (104272414).
9) 2-Phospho-D-glycerate <=> Phosphoenolpyruvate. 2-Phospho-D-glycerate <=> Phosphoenolpyruvate + H2O (R00658, EC 4.2.1.11). Catalysed by enolase 1/2/3: ENO1 (104268664), 104271867; enolase 4: ENO4 (104279137).
10) Phosphoenolpyruvate => Pyruvate. ATP + Pyruvate <=> ADP + Phosphoenolpyruvate (R00200, EC 2.7.1.40). Catalysed by pyruvate kinase: PKM (104281379).

[Gluconeogenesis, oxaloacetate => fructose-6P (module M00003, complete in this genome)]
1) Oxaloacetate => Phosphoenolpyruvate. GTP + Oxaloacetate <=> GDP + Phosphoenolpyruvate + CO2 (R00431, EC 4.1.1.32). Catalysed by phosphoenolpyruvate carboxykinase (GTP): PCK1 (104272148). Alternatively: ITP + Oxaloacetate <=> IDP + Phosphoenolpyruvate + CO2 (R00726, EC 4.1.1.32). Catalysed by phosphoenolpyruvate carboxykinase (GTP): PCK1.
2) Phosphoenolpyruvate <=> 2-Phospho-D-glycerate. Reaction R00658 (ENO1, 104271867, ENO4), as in step 9 of module M00001.
3) 2-Phospho-D-glycerate <=> 3-Phospho-D-glycerate. Reaction R01518 (PGAM1, BPGM), as in step 8 of module M00001.
4) 3-Phospho-D-glycerate <=> 3-Phospho-D-glyceroyl phosphate. Reaction R01512 (PGK1), as in step 7 of module M00001.
5) 3-Phospho-D-glyceroyl phosphate <=> D-Glyceraldehyde 3-phosphate. Reaction R01061 (GAPDH), as in step 6 of module M00001.
6) D-Glyceraldehyde 3-phosphate <=> Glycerone phosphate. Reaction R01015 (TPI1), as in step 5 of module M00001.
7) Glycerone phosphate + D-Glyceraldehyde 3-phosphate <=> D-Fructose 1,6-bisphosphate. Reaction R01068 (ALDOB), as in step 4 of module M00001.
8) D-Fructose 1,6-bisphosphate => D-Fructose 6-phosphate. D-Fructose 1,6-bisphosphate + H2O <=> D-Fructose 6-phosphate + Orthophosphate (R00762, EC 3.1.3.11). Catalysed by fructose-1,6-bisphosphatase I: 104268828, 104274597.

[Pyruvate oxidation, pyruvate => acetyl-CoA (module M00307, complete in this genome)]
1) Pyruvate + Thiamin diphosphate => 2-(alpha-Hydroxyethyl)thiamine diphosphate. Pyruvate + Thiamin diphosphate <=> 2-(alpha-Hydroxyethyl)thiamine diphosphate + CO2 (R00014, EC 1.2.4.1). Catalysed by pyruvate dehydrogenase E1 component subunit alpha: PDHA1 (104272332); pyruvate dehydrogenase E1 component subunit beta: PDHB (104268631).
2) 2-(alpha-Hydroxyethyl)thiamine diphosphate + Enzyme N6-(lipoyl)lysine <=> [Dihydrolipoyllysine-residue acetyltransferase] S-acetyldihydrolipoyllysine + Thiamin diphosphate (R03270, EC 1.2.4.1). Catalysed by pyruvate dehydrogenase E1 component subunit alpha: PDHA1; pyruvate dehydrogenase E1 component subunit beta: PDHB.
3) [Dihydrolipoyllysine-residue acetyltransferase] S-acetyldihydrolipoyllysine <=> Acetyl-CoA + Enzyme N6-(dihydrolipoyl)lysine. Acetyl-CoA + Enzyme N6-(dihydrolipoyl)lysine <=> CoA + [Dihydrolipoyllysine-residue acetyltransferase] S-acetyldihydrolipoyllysine (R02569, EC 2.3.1.12). Catalysed by pyruvate dehydrogenase E2 component (dihydrolipoyllysine-residue acetyltransferase): DLAT (104267750).
- Alternative to steps 1-3: Pyruvate => Acetyl-CoA. Pyruvate + CoA + NAD+ <=> Acetyl-CoA + CO2 + NADH + H+ (R00209, EC 1.2.1.104). Catalysed by pyruvate dehydrogenase E1 component subunit alpha: PDHA1; pyruvate dehydrogenase E1 component subunit beta: PDHB; dihydrolipoyl dehydrogenase: DLD (104280909); pyruvate dehydrogenase E2 component (dihydrolipoyllysine-residue acetyltransferase): DLAT.
4) Enzyme N6-(dihydrolipoyl)lysine <=> Enzyme N6-(lipoyl)lysine. Enzyme N6-(dihydrolipoyl)lysine + NAD+ <=> Enzyme N6-(lipoyl)lysine + NADH + H+ (R07618, EC 1.8.1.4). Catalysed by dihydrolipoyl dehydrogenase: DLD.

[Further reactions]
- alpha-D-Glucose <=> beta-D-Glucose (R01602, EC 5.1.3.3). Catalysed by aldose 1-epimerase: GALM (104270613).
- beta-D-Glucose => beta-D-Glucose 6-phosphate. ATP + beta-D-Glucose <=> ADP + beta-D-Glucose 6-phosphate (R01600, EC 2.7.1.1). Catalysed by hexokinase: HK1, HKDC1, 104281200.
- beta-D-Glucose <=> beta-D-Glucose 6-phosphate. beta-D-Glucose + ADP <=> beta-D-Glucose 6-phosphate + AMP (R09086, EC 2.7.1.147). Catalysed by ADP-dependent glucokinase: ADPGK.
- alpha-D-Glucose 6-phosphate => alpha-D-Glucose. alpha-D-Glucose 6-phosphate + H2O <=> alpha-D-Glucose + Orthophosphate (R01788, EC 3.1.3.9). Catalysed by glucose-6-phosphatase: G6PC2 (104271827), G6PC1 (104276064).
- alpha-D-Glucose 6-phosphate <=> beta-D-Glucose 6-phosphate (R02739, EC 5.3.1.9). Catalysed by glucose-6-phosphate isomerase: GPI.
- alpha-D-Glucose 6-phosphate <=> beta-D-Fructose 6-phosphate (R02740, EC 5.3.1.9). Catalysed by glucose-6-phosphate isomerase: GPI.
- 3-Phospho-D-glyceroyl phosphate <=> 2,3-Bisphospho-D-glycerate (R01662, EC 5.4.2.4). Catalysed by bisphosphoglycerate/phosphoglycerate mutase: BPGM.
- 2,3-Bisphospho-D-glycerate <=> 3-Phospho-D-glycerate. 2,3-Bisphospho-D-glycerate + Protein histidine <=> 3-Phospho-D-glycerate + Protein N(tau)-phospho-L-histidine (R01516, EC 5.4.2.11). Catalysed by bisphosphoglycerate/phosphoglycerate mutase: BPGM.
- Acetate => Acetyl-CoA. ATP + Acetate + CoA <=> AMP + Diphosphate + Acetyl-CoA (R00235, EC 6.2.1.1). Catalysed by acetyl-CoA synthetase: ACSS1 (104275054), 104275331, ACSS2 (104279197).
- Acetaldehyde <=> Acetate. Acetaldehyde + NAD+ + H2O <=> Acetate + NADH + H+ (R00710, EC 1.2.1.3). Catalysed by aldehyde dehydrogenase (NAD+): ALDH2 (104268031), ALDH3A2 (104270959); aldehyde dehydrogenase family 9 member A1: ALDH9A1 (104270405); aldehyde dehydrogenase family 7 member A1: ALDH7A1 (104268179).
- Acetaldehyde <=> Acetate. Acetaldehyde + NADP+ + H2O <=> Acetate + NADPH + H+ (R00711, EC 1.2.1.5). Catalysed by aldehyde dehydrogenase (NAD(P)+): 104272340.
- (S)-Lactate <=> Pyruvate. (S)-Lactate + NAD+ <=> Pyruvate + NADH + H+ (R00703, EC 1.1.1.27). Catalysed by L-lactate dehydrogenase: LDHB (104268467), 104270771.
- Ethanol <=> Acetaldehyde. Ethanol + NADP+ <=> Acetaldehyde + NADPH + H+ (R00746, EC 1.1.1.2). Catalysed by alcohol dehydrogenase (NADP+): AKR1A1 (104280737).
- Ethanol <=> Acetaldehyde. Ethanol + NAD+ <=> Acetaldehyde + NADH + H+ (R00754, EC 1.1.1.1). Catalysed by S-(hydroxymethyl)glutathione dehydrogenase / alcohol dehydrogenase: 104273921; alcohol dehydrogenase 1/7: 104268248, 104268786, 104271483.
- D-Glucose 1-phosphate <=> alpha-D-Glucose 6-phosphate (R00959, EC 5.4.2.2). Catalysed by phosphoglucomutase: PGM1 (104280224); phosphoglucomutase / phosphopentomutase: PGM2 (104268001).

[Modules complete in this genome]
- Glycolysis, core module involving three-carbon compounds (M00002)
- Gluconeogenesis, oxaloacetate => fructose-6P (M00003)
- Glycolysis (Embden-Meyerhof pathway), glucose => pyruvate (M00001)
- Pyruvate oxidation, pyruvate => acetyl-CoA (M00307)
